A KEGG organism pathway
Organism: Brevipalpus obovatus (Eukaryotes > Animals > other Arthropods > Chelicerates)
Genes are placed on KEGG's reference pathway by orthology. The organism may not use every step.
Only part of this genome's gene assignments is listed here.

## Interactions and regulation (reference wiring, genes placed by orthology)
* Gbeta13F/141858507 [GNAQ] activates norpA.
* Gbeta13F activates Rho1.

## Genes
* Rho1 (141850168): Ras homolog gene family, member A [K04513]
* Gbeta13F (141858073): guanine nucleotide-binding protein G(I)/G(S)/G(T) subunit beta-1 [K04536]
* Galphas (141849336): guanine nucleotide-binding protein G(s) subunit alpha [K04632]
* 141858507: guanine nucleotide-binding protein G(q) subunit alpha [K04634]
* norpA (141848828): phosphatidylinositol phospholipase C, beta [K05858; EC 3.1.4.11]
* 141855805: MFS transporter, MCT family, solute carrier family 16 (monocarboxylic acid transporters), member 10 [K08187]
* 141854738: solute carrier family 40 (iron-regulated transporter), member 1 [K14685]

Name of this pathway: Hormone signaling - Brevipalpus obovatus
KEGG pathway bobo04081
Class: Environmental Information Processing > Signaling molecules and interaction
